# D-Amino acid metabolism - Telopea speciosissima (New South Wales waratah)
KEGG pathway tss00470
Organism: Telopea speciosissima (New South Wales waratah) (Eukaryotes > Plants > Eudicots > Protea family)
Derived from the reference map by orthology, which does not show that the pathway is active here.
Class: Metabolism > Metabolism of other amino acids

## Reactions
- L-Serine <=> D-Serine (R00589, EC 5.1.1.18). Catalysed by serine racemase: 122654756, 122670345.
- D-Cysteine => Pyruvate. D-Cysteine + H2O <=> Hydrogen sulfide + Ammonia + Pyruvate (R01874, EC 4.4.1.15). Catalysed by D-cysteine desulfhydrase: 122646432, 122671528.
- LL-2,6-Diaminoheptanedioate <=> meso-2,6-Diaminoheptanedioate (R02735, EC 5.1.1.7). Catalysed by diaminopimelate epimerase: 122645864.
- meso-2,6-Diaminoheptanedioate => L-Lysine. meso-2,6-Diaminoheptanedioate <=> L-Lysine + CO2 (R00451, EC 4.1.1.20). Catalysed by diaminopimelate decarboxylase: 122658702, 122661797.
